XMP biosynthesis via de novo pathway in Formosimonas limnophila

Class: Purine metabolism. Proteins placed by automatic annotation (unreviewed entries).

Sub-pathway: XMP from IMP
Step 1 of 1: IMP dehydrogenase (EC 1.1.1.205). Genes: guaB (GCM10009007_02170, A0A8J3CFS6)
  IMP + NAD(+) + H2O = XMP + NADH + H(+) [RHEA:11708]
